# Starch and sucrose metabolism - Streptomyces huasconensis
KEGG pathway shk00500
Organism: Streptomyces huasconensis (Prokaryotes > Bacteria > Actinomycetota > Streptomyces)
Genes are placed on KEGG's reference pathway by orthology. The organism may not use every step.
Class: Metabolism > Carbohydrate metabolism

Trehalose biosynthesis, D-glucose-1P => trehalose (module M00565, partly present):
Step 1: D-Glucose 1-phosphate => ADP-glucose. ATP + D-Glucose 1-phosphate <=> Diphosphate + ADP-glucose (R00948, EC 2.7.7.27). Catalysed by glucose-1-phosphate adenylyltransferase: glgC (J2N69_33685).
Step 2: ADP-glucose => Amylose. Reaction R02421. No gene is listed for this step.
Step 3: Amylose <=> Starch (R02110, EC 2.4.1.18). Catalysed by 1,4-alpha-glucan branching enzyme: glgB (J2N69_25890), glgB (J2N69_03485).
Step 4: Starch => Maltodextrin. Starch + n H2O <=> (n+1) Maltodextrin (R11261, EC 3.2.1.68). Catalysed by isoamylase: glgX (J2N69_25965), glgX (J2N69_29640), glgX (J2N69_03510).
Step 5: Maltodextrin <=> 1-alpha-D-[(1->4)-alpha-D-Glucosyl](n-1)-alpha-D-glucopyranoside (R01824, EC 5.4.99.15). Catalysed by (1->4)-alpha-D-glucan 1-alpha-D-glucosylmutase: treY (J2N69_29630).
Step 6: 1-alpha-D-[(1->4)-alpha-D-Glucosyl](n-1)-alpha-D-glucopyranoside => alpha,alpha-Trehalose. 1-alpha-D-[(1->4)-alpha-D-Glucosyl](n-1)-alpha-D-glucopyranoside + H2O <=> alpha,alpha-Trehalose + Maltodextrin (R11256, EC 3.2.1.141). Catalysed by maltooligosyltrehalose trehalohydrolase: treZ (J2N69_29620).

Further reactions:
D-Glucose 1-phosphate => UDP-glucose. UTP + D-Glucose 1-phosphate <=> Diphosphate + UDP-glucose (R00289, EC 2.7.7.9). Catalysed by UTP--glucose-1-phosphate uridylyltransferase: galU (J2N69_14890).
Starch => D-Glucose 1-phosphate. Starch + Orthophosphate <=> Amylose + D-Glucose 1-phosphate (R02111, EC 2.4.1.1). Catalysed by glycogen phosphorylase: glgP (J2N69_25915); 4-alpha-glucanotransferase: malQ (J2N69_12230).
D-Glucose 1-phosphate => CDP-glucose. CTP + D-Glucose 1-phosphate <=> Diphosphate + CDP-glucose (R00956, EC 2.7.7.33). Catalysed by glucose-1-phosphate cytidylyltransferase: J2N69_02555.
D-Glucose => D-Glucose 6-phosphate. ATP + D-Glucose <=> ADP + D-Glucose 6-phosphate (R00299, EC 2.7.1.2). Catalysed by glucokinase: J2N69_30840, J2N69_04070, J2N69_09160, J2N69_16660.
D-Glucose 6-phosphate <=> D-Fructose 6-phosphate (R00771, EC 5.3.1.9). Catalysed by glucose-6-phosphate isomerase: pgi (J2N69_08065).
UDP-glucose + D-Glucose 6-phosphate => alpha,alpha'-Trehalose 6-phosphate. UDP-glucose + alpha-D-Glucose 6-phosphate <=> UDP + alpha,alpha'-Trehalose 6-phosphate (R02737, EC 2.4.1.15). Catalysed by trehalose 6-phosphate synthase: J2N69_16630.
alpha,alpha'-Trehalose 6-phosphate => alpha,alpha-Trehalose. alpha,alpha'-Trehalose 6-phosphate + H2O <=> alpha,alpha-Trehalose + Orthophosphate (R02778, EC 3.1.3.12). Catalysed by trehalose 6-phosphate phosphatase: otsB (J2N69_16635).
alpha,alpha-Trehalose => alpha,alpha'-Trehalose 6-phosphate. alpha,alpha-Trehalose + Protein N(pi)-phospho-L-histidine <=> alpha,alpha'-Trehalose 6-phosphate + Protein histidine (R02780, EC 2.7.1.201). Catalysed by sugar PTS system EIIA component: J2N69_04940.
D-Glucose 1-phosphate + ADP-glucose => alpha-Maltose 1-phosphate. ADP-glucose + D-Glucose 1-phosphate <=> ADP + alpha-Maltose 1-phosphate (R11530, EC 2.4.1.342). Catalysed by alpha-maltose-1-phosphate synthase: glgA (J2N69_33680).
alpha-Maltose 1-phosphate => Amylose. alpha-Maltose 1-phosphate + Amylose(n) <=> Orthophosphate + Amylose(n+2) (R09994, EC 2.4.99.16). Catalysed by starch synthase (maltosyl-transferring): J2N69_25905, J2N69_03500.
Cellulose => Cellobiose. Cellulose + H2O <=> Cellulose + Cellobiose (R02886, EC 3.2.1.91). Catalysed by cellulose 1,4-beta-cellobiosidase: J2N69_31475.
Cellobiose => D-Glucose. Cellobiose + H2O <=> 2 D-Glucose (R00306, EC 3.2.1.21). Catalysed by beta-glucosidase: J2N69_31505, bglX (J2N69_33470); beta-glucosidase: J2N69_11505, J2N69_12720.
6-Phospho-beta-D-glucosyl-(1,4)-D-glucose => D-Glucose 6-phosphate + D-Glucose. 6-Phospho-beta-D-glucosyl-(1,4)-D-glucose + H2O <=> D-Glucose + D-Glucose 6-phosphate (R00839, EC 3.2.1.86). Catalysed by 6-phospho-beta-glucosidase: J2N69_32275, J2N69_12275.
Cellulose => Cellodextrin. Cellulose + H2O <=> Cellulose + Cellodextrin (R11307, EC 3.2.1.4). Catalysed by endoglucanase: J2N69_25680, J2N69_31470, J2N69_33905, J2N69_08370, J2N69_12940.
Cellodextrin => Cellobiose + D-Glucose. Cellodextrin + (n-2) H2O <=> (n-2) D-Glucose + Cellobiose (R02887, EC 3.2.1.21). Catalysed by beta-glucosidase: J2N69_31505, bglX; beta-glucosidase: J2N69_11505, J2N69_12720.
Cellodextrin <=> Cellobiose (R11308, EC 3.2.1.4, 3.2.1.91). Catalysed by endoglucanase: J2N69_25680, J2N69_31470, J2N69_33905, J2N69_08370, J2N69_12940; cellulose 1,4-beta-cellobiosidase: J2N69_31475.
Starch <=> Dextrin + Maltose (R02112, EC 3.2.1.1). Catalysed by maltose alpha-D-glucosyltransferase / alpha-amylase: treS (J2N69_25900), treS (J2N69_03495).
Maltose => D-Glucose. Maltose + H2O <=> 2 D-Glucose (R00028, EC 3.2.1.20). Catalysed by alpha-glucosidase: J2N69_04960, J2N69_09670.
Maltose <=> alpha,alpha-Trehalose (R01557, EC 5.4.99.16). Catalysed by maltose alpha-D-glucosyltransferase / alpha-amylase: treS.
Maltose => Maltose 6'-phosphate. Protein N(pi)-phospho-L-histidine + Maltose <=> Protein histidine + Maltose 6'-phosphate (R04111, EC 2.7.1.208). Catalysed by sugar PTS system EIIA component: J2N69_04940.
Maltose => D-Glucose + Amylose. Amylose + n D-Glucose <=> n Maltose (R05196, EC 2.4.1.25). Catalysed by 4-alpha-glucanotransferase: malQ.
Maltose => alpha-Maltose 1-phosphate. ATP + Maltose <=> ADP + alpha-Maltose 1-phosphate (R09945, EC 2.7.1.175). Catalysed by maltokinase: J2N69_25895.
Maltodextrin => Maltose. Maltodextrin + H2O <=> Maltose (R11262, EC 3.2.1.1). Catalysed by maltose alpha-D-glucosyltransferase / alpha-amylase: treS.
Sucrose => D-Glucose + D-Fructose. Sucrose + H2O <=> D-Fructose + D-Glucose (R00801, EC 3.2.1.20). Catalysed by alpha-glucosidase: J2N69_04960, J2N69_09670.
D-Fructose => D-Fructose 6-phosphate. ATP + D-Fructose <=> ADP + D-Fructose 6-phosphate (R00760, EC 2.7.1.4). Catalysed by fructokinase: J2N69_08140.
beta-D-Glucoside => D-Glucose. beta-D-Glucoside + H2O <=> D-Glucose + ROH (R03527, EC 3.2.1.21). Catalysed by beta-glucosidase: J2N69_31505, bglX; beta-glucosidase: J2N69_11505, J2N69_12720.
